Organism: Microbulbifer thermotolerans. Proteins placed by automatic annotation (unreviewed entries).

Sub-pathway: L-tryptophan from chorismate
Step 1 of 5: anthranilate synthase (EC 4.1.3.27). Genes: trpE (A3224_02080, A0A143HIH9)
  chorismate + L-glutamine = anthranilate + pyruvate + L-glutamate + H(+) [RHEA:21732]
Step 2 of 5: anthranilate phosphoribosyltransferase (EC 2.4.2.18). Genes: trpD (A3224_02095, A0A143HJ51)
  N-(5-phospho-beta-D-ribosyl)anthranilate + diphosphate = 5-phospho-alpha-D-ribose 1-diphosphate + anthranilate [RHEA:11768]
Step 3 of 5: phosphoribosylanthranilate isomerase (EC 5.3.1.24). Genes: trpF (A3224_05695, A0A143HKY7)
  N-(5-phospho-beta-D-ribosyl)anthranilate = 1-(2-carboxyphenylamino)-1-deoxy-D-ribulose 5-phosphate [RHEA:21540]
Step 4 of 5: indole-3-glycerol-phosphate synthase (EC 4.1.1.48). Genes: trpC (A3224_02100, A0A143HJT3)
  1-(2-carboxyphenylamino)-1-deoxy-D-ribulose 5-phosphate + H(+) = (1S,2R)-1-C-(indol-3-yl)glycerol 3-phosphate + CO2 + H2O [RHEA:23476]
Step 5 of 5: tryptophan synthase (EC 4.2.1.20). Genes: trpA (A3224_05705, A0A143HKV6), trpB (A3224_05700, A0A143HQS5)
  (1S,2R)-1-C-(indol-3-yl)glycerol 3-phosphate + L-serine = D-glyceraldehyde 3-phosphate + L-tryptophan + H2O [RHEA:10532]

Pathway: L-tryptophan biosynthesis (amino-acid biosynthesis) in Microbulbifer thermotolerans.
